Isobutyryl-CoA dehydrogenase, mitochondrial (Short-chain specific acyl-CoA dehydrogenase, mitochondrial, Acads, UniProt P15651)

Organism: Rattus norvegicus
EC: 1.3.8.1

Function:
Introduces a double bond at position 2 in saturated acyl-CoAs of short chain length, i.e. less than 6 carbon atoms.

Reactions catalysed:
Isobutyryl-CoA + electron-transfer flavoprotein => Methacrylyl-CoA + Reduced electron-transfer flavoprotein